Pathway: Fatty acid degradation - Mycetocola spongiae
KEGG pathway mspo00071
Organism: Mycetocola spongiae (Prokaryotes > Bacteria > Actinomycetota > Mycetocola)
The steps and any description are KEGG's general ones. This genome's genes are matched to them by orthology.
Class: Metabolism > Lipid metabolism

beta-Oxidation (module M00087, partly present):
1. Palmitoyl-CoA => trans-Hexadec-2-enoyl-CoA. Palmitoyl-CoA + FAD <=> trans-Hexadec-2-enoyl-CoA + FADH2 (R01279, EC 1.3.3.6). Catalysed by acyl-CoA oxidase: KXZ72_11000.
2. trans-Hexadec-2-enoyl-CoA <=> (S)-3-Hydroxyhexadecanoyl-CoA. Reaction R04738. No gene is listed for this step.
3. (S)-3-Hydroxyhexadecanoyl-CoA <=> 3-Oxopalmitoyl-CoA. Reaction R04737. No gene is listed for this step.
4. 3-Oxopalmitoyl-CoA <=> Tetradecanoyl-CoA + Acetyl-CoA. Tetradecanoyl-CoA + Acetyl-CoA <=> CoA + 3-Oxopalmitoyl-CoA (R03991, EC 2.3.1.16). Catalysed by acetyl-CoA acyltransferase: KXZ72_02180.
5. Tetradecanoyl-CoA => trans-Tetradec-2-enoyl-CoA. Tetradecanoyl-CoA + FAD <=> trans-Tetradec-2-enoyl-CoA + FADH2 (R03990, EC 1.3.3.6). Catalysed by acyl-CoA oxidase: KXZ72_11000.
6. trans-Tetradec-2-enoyl-CoA <=> (S)-3-Hydroxytetradecanoyl-CoA. Reaction R04740. No gene is listed for this step.
7. (S)-3-Hydroxytetradecanoyl-CoA <=> 3-Oxotetradecanoyl-CoA. Reaction R04739. No gene is listed for this step.
8. 3-Oxotetradecanoyl-CoA <=> Lauroyl-CoA + Acetyl-CoA. Lauroyl-CoA + Acetyl-CoA <=> CoA + 3-Oxotetradecanoyl-CoA (R03858, EC 2.3.1.16). Catalysed by acetyl-CoA acyltransferase: KXZ72_02180.
9. Lauroyl-CoA => 2-trans-Dodecenoyl-CoA. Lauroyl-CoA + FAD <=> 2-trans-Dodecenoyl-CoA + FADH2 (R03857, EC 1.3.3.6). Catalysed by acyl-CoA oxidase: KXZ72_11000.
10. 2-trans-Dodecenoyl-CoA <=> (S)-3-Hydroxydodecanoyl-CoA. Reaction R04170. No gene is listed for this step.
11. (S)-3-Hydroxydodecanoyl-CoA <=> 3-Oxododecanoyl-CoA. Reaction R04741. No gene is listed for this step.
12. 3-Oxododecanoyl-CoA <=> Decanoyl-CoA + Acetyl-CoA. Decanoyl-CoA + Acetyl-CoA <=> CoA + 3-Oxododecanoyl-CoA (R04742, EC 2.3.1.16). Catalysed by acetyl-CoA acyltransferase: KXZ72_02180.
13. Decanoyl-CoA => trans-Dec-2-enoyl-CoA. Decanoyl-CoA + FAD <=> trans-Dec-2-enoyl-CoA + FADH2 (R04754, EC 1.3.3.6). Catalysed by acyl-CoA oxidase: KXZ72_11000.
14. trans-Dec-2-enoyl-CoA <=> (S)-Hydroxydecanoyl-CoA. Reaction R04744. No gene is listed for this step.
15. (S)-Hydroxydecanoyl-CoA <=> 3-Oxodecanoyl-CoA. Reaction R04743. No gene is listed for this step.
16. 3-Oxodecanoyl-CoA <=> Octanoyl-CoA + Acetyl-CoA. Octanoyl-CoA + Acetyl-CoA <=> CoA + 3-Oxodecanoyl-CoA (R03778, EC 2.3.1.16). Catalysed by acetyl-CoA acyltransferase: KXZ72_02180.
17. Octanoyl-CoA => trans-Oct-2-enoyl-CoA. Octanoyl-CoA + FAD <=> trans-Oct-2-enoyl-CoA + FADH2 (R03777, EC 1.3.3.6). Catalysed by acyl-CoA oxidase: KXZ72_11000.
18. trans-Oct-2-enoyl-CoA <=> (S)-3-Hydroxyoctanoyl-CoA. Reaction R04746. No gene is listed for this step.
19. (S)-3-Hydroxyoctanoyl-CoA <=> 3-Oxooctanoyl-CoA. Reaction R04745. No gene is listed for this step.
20. 3-Oxooctanoyl-CoA <=> Hexanoyl-CoA + Acetyl-CoA. Hexanoyl-CoA + Acetyl-CoA <=> CoA + 3-Oxooctanoyl-CoA (R04747, EC 2.3.1.16). Catalysed by acetyl-CoA acyltransferase: KXZ72_02180.
21. Hexanoyl-CoA => trans-Hex-2-enoyl-CoA. Hexanoyl-CoA + FAD <=> trans-Hex-2-enoyl-CoA + FADH2 (R04751, EC 1.3.3.6). Catalysed by acyl-CoA oxidase: KXZ72_11000.
22. trans-Hex-2-enoyl-CoA <=> (S)-Hydroxyhexanoyl-CoA. Reaction R04749. No gene is listed for this step.
23. (S)-Hydroxyhexanoyl-CoA <=> 3-Oxohexanoyl-CoA. Reaction R04748. No gene is listed for this step.
24. 3-Oxohexanoyl-CoA <=> Butanoyl-CoA + Acetyl-CoA. Acetyl-CoA + Butanoyl-CoA <=> CoA + 3-Oxohexanoyl-CoA (R01177, EC 2.3.1.16, 2.3.1.9). Catalysed by acetyl-CoA C-acetyltransferase: KXZ72_02545; acetyl-CoA acyltransferase: KXZ72_02180.
25. Butanoyl-CoA => Crotonoyl-CoA. Butanoyl-CoA + FAD <=> FADH2 + Crotonoyl-CoA (R01175, EC 1.3.3.6). Catalysed by acyl-CoA oxidase: KXZ72_11000.
26. Crotonoyl-CoA <=> (S)-3-Hydroxybutanoyl-CoA. Reaction R03026. No gene is listed for this step.
27. (S)-3-Hydroxybutanoyl-CoA <=> Acetoacetyl-CoA. Reaction R01975. No gene is listed for this step.
28. Acetoacetyl-CoA <=> Acetyl-CoA. 2 Acetyl-CoA <=> CoA + Acetoacetyl-CoA (R00238, EC 2.3.1.16, 2.3.1.9). Catalysed by acetyl-CoA C-acetyltransferase: KXZ72_02545; acetyl-CoA acyltransferase: KXZ72_02180.

Further reactions:
* Hexadecanoic acid <=> Palmitoyl-CoA. ATP + Hexadecanoic acid + CoA <=> AMP + Palmitoyl-CoA + Diphosphate (R01280, EC 6.2.1.3). Catalysed by long-chain-fatty-acid---CoA ligase: KXZ72_00495, KXZ72_03055, KXZ72_03745.
* Glutaryl-CoA => Crotonoyl-CoA. Glutaryl-CoA + FAD <=> FADH2 + Crotonoyl-CoA + CO2 (R02487, EC 1.3.8.6). Catalysed by glutaryl-CoA dehydrogenase: KXZ72_06670.
* Primary alcohol <=> Aldehyde. Primary alcohol + NAD+ <=> Aldehyde + NADH + H+ (R00623, EC 1.1.1.1). Catalysed by alcohol dehydrogenase, propanol-preferring: adhP (KXZ72_01285), KXZ72_05995.
* Aldehyde <=> Fatty acid. Aldehyde + NAD+ + H2O <=> Fatty acid + NADH + H+ (R00631, EC 1.2.1.3). Catalysed by aldehyde dehydrogenase (NAD+): KXZ72_13655.

Compounds on the reference map, across all species:
CoA; Acetyl-CoA; Aldehyde; Butanoyl-CoA; Palmitoyl-CoA; Fatty acid; Primary alcohol; Acyl-carrier protein; Hexadecanoic acid; Acetoacetyl-CoA; Reduced rubredoxin; Oxidized rubredoxin; Glutarate; Hexadecanal; Glutaryl-CoA; Long-chain fatty acid; 1-Hexadecanol; Crotonoyl-CoA; (S)-3-Hydroxybutanoyl-CoA; Alkane; Lauroyl-CoA; Octanoyl-CoA; Tetradecanoyl-CoA; L-Palmitoylcarnitine; 2-trans-Dodecenoyl-CoA; omega-Hydroxy fatty acid; (R)-3-Hydroxybutanoyl-CoA; alpha-Hydroxy fatty acid; (S)-3-Hydroxyhexadecanoyl-CoA; 3-Oxopalmitoyl-CoA; (S)-3-Hydroxytetradecanoyl-CoA; 3-Oxotetradecanoyl-CoA; (S)-3-Hydroxydodecanoyl-CoA; 3-Oxododecanoyl-CoA; (S)-Hydroxydecanoyl-CoA; 3-Oxodecanoyl-CoA; (S)-3-Hydroxyoctanoyl-CoA; 3-Oxooctanoyl-CoA; (S)-Hydroxyhexanoyl-CoA; 3-Oxohexanoyl-CoA; Hexanoyl-CoA; trans-Hex-2-enoyl-CoA; trans-Hexadec-2-enoyl-CoA; trans-Tetradec-2-enoyl-CoA; Decanoyl-CoA; trans-Dec-2-enoyl-CoA; trans-Oct-2-enoyl-CoA; trans,cis-Lauro-2,6-dienoyl-CoA; cis,cis-3,6-Dodecadienoyl-CoA; Long-chain acyl-[acyl-carrier protein]

Modules complete in this genome:
* beta-Oxidation, acyl-CoA synthesis (M00086)

Related pathways:
* Citrate cycle (TCA cycle); Fatty acid biosynthesis; Glycerolipid metabolism; Glyoxylate and dicarboxylate metabolism; Butanoate metabolism
